One subsystem of AGORA2 Lachnospiraceae nov ERR2230050, a genome-scale metabolic model of Lachnospiraceae nov ERR2230050, version 2.01: 6 reactions and 5 genes.
Reactions are grouped by the subsystem they have in other AGORA2 strains.

1. L-ascorbate 6-phosphate lactonase, EC 3.1.1.-
   L-ascorbate-6-phosphate + Water → 3-keto-L-gulonate-6-phosphate + proton  (cytoplasm)
   Genes: ERR2230050.contigs.RAST.CDS.600
   MetaNetX MNXR68413

2. galactarate dehydratase, EC 4.2.1.42
   D-Galactarate → 5-Dehydro-4-deoxy-D-glucarate + Water  (cytoplasm)
   Genes: ERR2230050.contigs.RAST.CDS.2001
   MetaNetX MNXR2498

3. 5-dehydro-4-deoxyglucarate aldolase, EC 4.1.2.20
   5-Dehydro-4-deoxy-D-glucarate → 2-Hydroxy-3-oxopropanoate + Pyruvate  (cytoplasm)
   Genes: ERR2230050.contigs.RAST.CDS.511
   MetaNetX MNXR2674

4. 2-dehydro-3-deoxyglucarate aldolase (EC 4.1.2.20)
   2-Hydroxy-3-oxopropanoate + Pyruvate ⇌ 2-Dehydro-3-deoxy-D-glucarate  (cytoplasm)
   Genes: ERR2230050.contigs.RAST.CDS.511
   MetaNetX MNXR6097

5. glucarate dehydratase, EC 4.2.1.40
   D-glucarate(2-) → 5-Dehydro-4-deoxy-D-glucarate + Water  (cytoplasm)
   Genes: ERR2230050.contigs.RAST.CDS.1999 or ERR2230050.contigs.RAST.CDS.2006
   MetaNetX MNXR2675

6. D-glucarate hydro-lyase, EC 4.2.1.40
   D-glucarate(2-) → 2-Dehydro-3-deoxy-D-glucarate + Water  (cytoplasm)
   Genes: ERR2230050.contigs.RAST.CDS.2006 or ERR2230050.contigs.RAST.CDS.1999
   MetaNetX MNXR17798

Genes: ERR2230050.contigs.RAST.CDS.511, ERR2230050.contigs.RAST.CDS.600, ERR2230050.contigs.RAST.CDS.2001, ERR2230050.contigs.RAST.CDS.1999, ERR2230050.contigs.RAST.CDS.2006

Subsystem: Ascorbate and aldarate metabolism